A KEGG organism pathway
Organism: Dichomitus squalens (Eukaryotes > Fungi > Basidiomycetes > Agaricomycetes)
Projected from a reference pathway through KEGG orthologs, so not all of it need apply to this organism.

Reaction sequence 1 (genes listed for only part of it)
1. Propanoyl-CoA <=> Propenoyl-CoA. Propanoyl-CoA + Oxygen <=> Propenoyl-CoA + Hydrogen peroxide (R12356, EC 1.3.3.6). Catalysed by acyl-CoA oxidase: DICSQDRAFT_180674, DICSQDRAFT_111302.
2. Propenoyl-CoA <=> 3-Hydroxypropionyl-CoA. 3-Hydroxypropionyl-CoA <=> Propenoyl-CoA + H2O (R03045, EC 4.2.1.17, 4.2.1.-). Catalysed by enoyl-CoA hydratase: DICSQDRAFT_108586; multifunctional beta-oxidation protein: DICSQDRAFT_144407.
3. 3-Hydroxypropionyl-CoA <=> 3-Hydroxypropanoate. 3-Hydroxypropanoate + CoA <=> 3-Hydroxypropionyl-CoA + H2O (R03158, EC 3.1.2.4). Catalysed by 3-hydroxyisobutyryl-CoA hydrolase: DICSQDRAFT_132272.
4. 3-Hydroxypropanoate <=> 3-Oxopropanoate. Reaction R01608. No gene is listed for this step.
5. 3-Oxopropanoate => Acetyl-CoA. 3-Oxopropanoate + CoA + NAD+ <=> Acetyl-CoA + CO2 + NADH + H+ (R00705, EC 1.2.1.18, 1.2.1.27). Catalysed by malonate-semialdehyde dehydrogenase (acetylating) / methylmalonate-semialdehyde dehydrogenase: DICSQDRAFT_76415. Alternatively: 3-Oxopropanoate + CoA + NADP+ <=> Acetyl-CoA + CO2 + NADPH + H+ (R00706, EC 1.2.1.18). Catalysed by malonate-semialdehyde dehydrogenase (acetylating) / methylmalonate-semialdehyde dehydrogenase: DICSQDRAFT_76415.

Further reactions
- beta-Alanine <=> 3-Oxopropanoate. beta-Alanine + 2-Oxoglutarate <=> 3-Oxopropanoate + L-Glutamate (R00908, EC 2.6.1.19). Catalysed by 4-aminobutyrate aminotransferase: DICSQDRAFT_144174.
- beta-Alanine => Pantothenate. ATP + (R)-Pantoate + beta-Alanine <=> AMP + Diphosphate + Pantothenate (R02473, EC 6.3.2.1). Catalysed by pantoate--beta-alanine ligase: DICSQDRAFT_157481.
- L-Aspartate => beta-Alanine. L-Aspartate <=> beta-Alanine + CO2 (R00489, EC 4.1.1.15). Catalysed by glutamate decarboxylase: DICSQDRAFT_165380.
- Spermine => Spermidine + 3-Aminopropanal. Spermine + Oxygen + H2O <=> Spermidine + 3-Aminopropanal + Hydrogen peroxide (R09076, EC 1.5.3.16). Catalysed by polyamine oxidase: DICSQDRAFT_88157.
- 3-Aminopropanal => beta-Alanine. 3-Aminopropanal + NAD+ + H2O <=> beta-Alanine + NADH + H+ (R00904, EC 1.2.1.3). Catalysed by aldehyde dehydrogenase (NAD+): DICSQDRAFT_103505, DICSQDRAFT_138758, DICSQDRAFT_158024; aldehyde dehydrogenase family 7 member A1: DICSQDRAFT_71439, DICSQDRAFT_71492.
- Spermidine => 1,3-Diaminopropane + 4-Aminobutyraldehyde. Spermidine + Oxygen + H2O <=> 1,3-Diaminopropane + 4-Aminobutyraldehyde + Hydrogen peroxide (R01914, EC 1.5.3.14). Catalysed by polyamine oxidase: DICSQDRAFT_88157.
- 4-Aminobutyraldehyde => 4-Aminobutanoate. 4-Aminobutyraldehyde + NAD+ + H2O <=> 4-Aminobutanoate + NADH + H+ (R02549, EC 1.2.1.3). Catalysed by aldehyde dehydrogenase (NAD+): DICSQDRAFT_103505, DICSQDRAFT_138758, DICSQDRAFT_158024; aldehyde dehydrogenase family 7 member A1: DICSQDRAFT_71439, DICSQDRAFT_71492.
- 1,3-Diaminopropane => 3-Aminopropanal. 1,3-Diaminopropane + Oxygen + H2O <=> 3-Aminopropanal + Ammonia + Hydrogen peroxide (R03139, EC 1.4.3.21). Catalysed by primary-amine oxidase: DICSQDRAFT_85414, DICSQDRAFT_93162.

Name of this pathway: beta-Alanine metabolism - Dichomitus squalens
KEGG pathway dsq00410
Class: Metabolism > Metabolism of other amino acids
